Organism: Arthrobacter terricola. Proteins placed by automatic annotation (unreviewed entries).

Sub-pathway: 5-phospho-alpha-D-ribose 1-diphosphate from D-ribose 5-phosphate (route I)
Step 1 of 1: ribose-phosphate diphosphokinase (EC 2.7.6.1). Genes: prs (E1809_09935, A0A4R5KLF9)
  D-ribose 5-phosphate + ATP = 5-phospho-alpha-D-ribose 1-diphosphate + AMP + H(+) [RHEA:15609]

Pathway: 5-phospho-alpha-D-ribose 1-diphosphate biosynthesis (metabolic intermediate biosynthesis) in Arthrobacter terricola.
